Biotin biosynthesis in Neoasaia chiangmaiensis

Class: Cofactor biosynthesis. Proteins placed by automatic annotation (unreviewed entries).

Sub-pathway: 7,8-diaminononanoate from 8-amino-7-oxononanoate (SAM route)
Step 1 of 1: adenosylmethionine--8-amino-7-oxononanoate transaminase (EC 2.6.1.62). Genes: bioA (A0U93_01525, A0A1U9KM21)
  (8S)-8-amino-7-oxononanoate + S-adenosyl-L-methionine = S-adenosyl-4-methylsulfanyl-2-oxobutanoate + (7R,8S)-7,8-diammoniononanoate [RHEA:16861]

Sub-pathway: biotin from 7,8-diaminononanoate
Step 1 of 2: dethiobiotin synthase (EC 6.3.3.3). Genes: bioD (A0U93_01510, A0A1U9KM24)
  (7R,8S)-7,8-diammoniononanoate + CO2 + ATP = (4R,5S)-dethiobiotin + ADP + phosphate + 3 H(+) [RHEA:15805]
Step 2 of 2: biotin synthase (EC 2.8.1.6). Genes: bioB (A0U93_03560, A0A1U9KMY5)
  (4R,5S)-dethiobiotin + (sulfur carrier)-SH + 2 reduced [2Fe-2S]-[ferredoxin] + 2 S-adenosyl-L-methionine = (sulfur carrier)-H + biotin + 2 5'-deoxyadenosine + 2 L-methionine + 2 oxidized [2Fe-2S]-[ferredoxin] [RHEA:22060]
